Organism: Neobittarella massiliensis (ex Bilen et al. 2018). Proteins placed by automatic annotation (unreviewed entries).

Member: tRNA-guanosine(34) preQ1 transglycosylase (EC 2.4.2.29). Genes: tgt (H8K20_05060, A0A8J6IJN1)
  7-aminomethyl-7-carbaguanine + guanosine(34) in tRNA = 7-aminomethyl-7-carbaguanosine(34) in tRNA + guanine [RHEA:24104]
Member: S-adenosylmethionine:tRNA ribosyltransferase-isomerase (EC 2.4.99.17). Genes: queA (H8K20_05015, A0A8J6LYK4)
  7-aminomethyl-7-carbaguanosine(34) in tRNA + S-adenosyl-L-methionine = epoxyqueuosine(34) in tRNA + adenine + L-methionine + 2 H(+) [RHEA:32155]

Pathway: tRNA-queuosine biosynthesis (trna modification) in Neobittarella massiliensis (ex Bilen et al. 2018).
